Protein modification > phosphorylation > AGC protein kinase superfamily > protein kinase (AGC-VIII)
Triticum aestivum, MapMan bin assignment (PLAZA 5.0)

Identifier: 18.4.6.5
Parent bin: Protein modification > phosphorylation > AGC protein kinase superfamily

Genes assigned to this bin (54):
- LOC100127074 (serine/threonine-protein kinase D6PK)
- LOC123045205 (phototropin-2)
- LOC123045850 (serine/threonine-protein kinase OXI1)
- LOC123046214 (serine/threonine-protein kinase D6PKL1)
- LOC123052356 (serine/threonine-protein kinase D6PKL1)
- LOC123053040 (phototropin-2)
- LOC123053228 (serine/threonine-protein kinase D6PK)
- LOC123054090 (serine/threonine-protein kinase D6PKL1)
- LOC123058058 (protein kinase PINOID 2)
- LOC123060816 (serine/threonine-protein kinase AGC1-7)
- LOC123069092 (protein kinase PINOID 2)
- LOC123069378 (serine/threonine-protein kinase RHS3)
- LOC123077612 (protein kinase PINOID 2)
- LOC123077890 (serine/threonine-protein kinase RHS3)
- LOC123085304 (serine/threonine-protein kinase WAG1-like)
- LOC123089935 (serine/threonine-protein kinase AGC1-7)
- LOC123092739 (serine/threonine-protein kinase WAG1-like)
- LOC123098035 (serine/threonine-protein kinase WAG1)
- LOC123102151 (protein kinase PINOID-like)
- LOC123103254 (phototropin-1A)
- LOC123103372 (serine/threonine-protein kinase D6PK)
- LOC123104084 (serine/threonine-protein kinase D6PK)
- LOC123107245 (serine/threonine-protein kinase UCN)
- LOC123110293 (protein kinase PINOID-like)
- LOC123110999 (serine/threonine-protein kinase D6PK)
- LOC123111444 (phototropin-1A)
- LOC123111534 (serine/threonine-protein kinase AGC1-7)
- LOC123111566 (serine/threonine-protein kinase D6PK)
- LOC123112310 (serine/threonine-protein kinase D6PK)
- LOC123116400 (serine/threonine-protein kinase UCN-like)
- LOC123117281 (serine/threonine-protein kinase AGC1-5)
- LOC123119330 (protein kinase PINOID)
- LOC123120001 (serine/threonine-protein kinase D6PK)
- LOC123120571 (phototropin-1A)
- LOC123120897 (serine/threonine-protein kinase D6PK)
- LOC123121836 (serine/threonine-protein kinase D6PK)
- LOC123121912 (serine/threonine-protein kinase UCN-like)
- LOC123125815 (serine/threonine-protein kinase AGC1-5)
- LOC123127889 (serine/threonine-protein kinase D6PK)
- LOC123128417 (serine/threonine-protein kinase D6PKL1)
- LOC123150012 (serine/threonine-protein kinase UCNL-like)
- LOC123150247 (protein kinase G11A)
- LOC123157253 (protein kinase G11A)
- LOC123157450 (serine/threonine-protein kinase UCN)
- LOC123165051 (protein kinase G11A)
- LOC123165693 (serine/threonine-protein kinase UCN-like)
- LOC123180739 (serine/threonine-protein kinase RHS3)
- LOC123181672 (serine/threonine-protein kinase D6PKL1)
- LOC123188951 (phototropin-2)
- LOC123189140 (serine/threonine-protein kinase D6PK)
- LOC123189601 (serine/threonine-protein kinase OXI1)
- LOC123189978 (serine/threonine-protein kinase D6PKL1)
- TraesCS5A03G1066700
- TraesCS6D03G0551800
